Organism: Phenylobacterium kunshanense. Proteins placed by automatic annotation (unreviewed entries).

Sub-pathway: acetoacetate and fumarate from L-phenylalanine
Step 1 of 6: phenylalanine 4-monooxygenase (EC 1.14.16.1). Genes: DJ019_00740 (A0A328BPE6)
  (6R)-L-erythro-5,6,7,8-tetrahydrobiopterin + L-phenylalanine + O2 = (4aS,6R)-4a-hydroxy-L-erythro-5,6,7,8-tetrahydrobiopterin + L-tyrosine [RHEA:20273]

Pathway: L-phenylalanine degradation (amino-acid degradation) in Phenylobacterium kunshanense.
